Sulfur metabolism - Pseudoalteromonas piscicida
KEGG pathway ppis00920
Organism: Pseudoalteromonas piscicida (Prokaryotes > Bacteria > other Gammaproteobacteria > Pseudoalteromonas)
The steps and any description are KEGG's general ones. This genome's genes are matched to them by orthology.
Class: Metabolism > Energy metabolism

Sulfur is an essential element for life and the metabolism of organic sulfur compounds plays an important role in the global sulfur cycle. Sulfur occurs in various oxidation states ranging from +6 in sulfate to -2 in sulfide (H2S). Sulfate reduction can occur in both an energy consuming assimilatory pathway and an energy producing dissimilatory pathway. The assimilatory pathway, which is found in a wide range of organisms, produces reduced sulfur compounds for the biosynthesis of S-containing amino acids and does not lead to direct excretion of sulfide. In the dissimilatory pathway, which is restricted to obligatory anaerobic bacterial and archaeal lineages, sulfate (or sulfur) is the terminal electron acceptor of the respiratory chain producing large quantities of inorganic sulfide. Both pathways start from the activation of sulfate by reaction with ATP to form adenylyl sulfate (APS). In the assimilatory pathway APS is converted to 3'-phosphoadenylyl sulfate (PAPS) and then reduced to sulfite, and sulfite is further reduced to sulfide by the assimilatory sulfite reductase. In the dissimilatory pathway APS is directly reduced to sulfite, and sulfite is further reduced to sulfide by the dissimilatory sulfite reductase. The capacity for oxidation of sulfur is quite widespread among bacteria and archaea, comprising phototrophs and chemolithoautotrophs. The SOX (sulfur-oxidation) system is a well-known sulfur oxidation pathway and is found in both photosynthetic and non-photosynthetic sulfur-oxidizing bacteria. Green sulfur bacteria and purple sulfur bacteria carry out anoxygenic photosynthesis with reduced sulfur compounds such as sulfide and elemental sulfur, as well as thiosulfate (in some species with the SOX system), as the electron donor for photoautotrophic growth. In some chemolithoautotrophic sulfur oxidizers (such as Thiobacillus denitrificans), it has been suggested that dissimilatory sulfur reduction enzymes operate in the reverse direction, forming a sulfur oxidation pathway from sulfite to APS and then to sulfate.

Cysteine biosynthesis, serine => cysteine (module M00021, complete in this genome):
Step 1: L-Serine => O-Acetyl-L-serine. L-Serine + Acetyl-CoA <=> O-Acetyl-L-serine + CoA (R00586, EC 2.3.1.30). Catalysed by serine O-acetyltransferase: cysE (B1L02_02570).
Step 2: O-Acetyl-L-serine + Hydrogen sulfide => L-Cysteine. O-Acetyl-L-serine + Hydrogen sulfide <=> L-Cysteine + Acetate (R00897, EC 2.5.1.47). Catalysed by cysteine synthase: cysK (B1L02_09925).

Assimilatory sulfate reduction, sulfate => H2S (module M00176, partly present):
Step 1: Sulfate <=> Adenylyl sulfate. ATP + Sulfate <=> Diphosphate + Adenylyl sulfate (R00529, EC 2.7.7.4). Catalysed by sulfate adenylyltransferase subunit 1: B1L02_01540; sulfate adenylyltransferase subunit 2: B1L02_01545.
Step 2: Adenylyl sulfate => 3'-Phosphoadenylyl sulfate. ATP + Adenylyl sulfate <=> ADP + 3'-Phosphoadenylyl sulfate (R00509, EC 2.7.1.25). Catalysed by adenylylsulfate kinase: cysC (B1L02_01530).
Step 3: 3'-Phosphoadenylyl sulfate => Sulfite. Thioredoxin + 3'-Phosphoadenylyl sulfate <=> Thioredoxin disulfide + Sulfite + Adenosine 3',5'-bisphosphate (R02021, EC 1.8.4.8). Catalysed by phosphoadenosine phosphosulfate reductase: B1L02_01460.
Step 4: Sulfite <=> Hydrogen sulfide. Hydrogen sulfide + 3 NADP+ + 3 H2O <=> Sulfite + 3 NADPH + 3 H+ (R00858, EC 1.8.1.2). Catalysed by sulfite reductase (NADPH) hemoprotein beta-component: B1L02_01455.

Further reactions:
  3'-Phosphoadenylyl sulfate => Adenylyl sulfate. 3'-Phosphoadenylyl sulfate + H2O <=> Adenylyl sulfate + Orthophosphate (R00508, EC 3.1.3.7). Catalysed by 3'(2'), 5'-bisphosphate nucleotidase: cysQ (B1L02_00925), cysQ (B1L02_01525).
  Thiosulfate => Sulfite. Thiosulfate + Cyanide ion <=> Sulfite + Thiocyanate (R01931, EC 2.8.1.1). Catalysed by thiosulfate/3-mercaptopyruvate sulfurtransferase: B1L02_16450; thiosulfate sulfurtransferase: B1L02_02475; thiosulfate sulfurtransferase: B1L02_04315, B1L02_17435.
  L-Homoserine => O-Succinyl-L-homoserine. Succinyl-CoA + L-Homoserine <=> CoA + O-Succinyl-L-homoserine (R01777, EC 2.3.1.46). Catalysed by homoserine O-acetyltransferase/O-succinyltransferase: B1L02_01180; homoserine O-succinyltransferase/O-acetyltransferase: B1L02_11630.

Modules complete in this genome:
  Cysteine biosynthesis, serine => cysteine (M00021)
